Organism: Capsicum annuum
Source: MapMan bin assignment (PLAZA 5.0)

Genes assigned to this bin (4):
CAN.G195.27, CAN.G897.4, CAN.G205.14, CAN.G337.76

MapMan bin: Protein biosynthesis > aminoacyl-tRNA synthetase activities > threonine-tRNA ligase
Identifier: 17.2.19
Parent bin: Protein biosynthesis > aminoacyl-tRNA synthetase activities
